Glyoxylate and dicarboxylate metabolism in unclassified Bacteroides (metagenomic species pangenome msp_1493)
Subsystem of Gut microbiome atlas model msp_1493, a genome-scale metabolic model of unclassified Bacteroides (metagenomic species pangenome msp_1493). It holds 6 reactions.
The model file names no subsystems; reactions are grouped by the subsystem or pathway that their identifiers have in BiGG, VMH, KEGG or MetaCyc, so a group may be only a fragment of its pathway.

- 4-Hydroxy-2-oxoglutarate => Pyruvate + Glyoxalate in the cytosol. 4-Hydroxy-2-oxoglutarate glyoxylate-lyase (EC 4.1.3.16, 4.1.1.3, 4.1.2.14), no gene assigned.
- NADH + Glyoxalate + H+ => NAD + Glycolate in the cytosol. Glycolate:NAD+ oxidoreductase (EC 1.1.1.26, 1.1.1.29), no gene assigned.
- O2 + Glycolate => H2O2 + Glyoxalate in the cytosol. (S)-2-Hydroxy-acid:oxygen 2-oxidoreductase (EC 1.1.3.15), no gene assigned.
- NAD + Glycine + Tetrahydrofolate <=> NADH + CO2 + NH3 + 5-10-Methylenetetrahydrofolate in the cytosol. glycine synthase (EC 2.1.2.10), no gene assigned.
- H2O + NAD + Glycolaldehyde => NADH + 2 H+ + Glycolate in the cytosol. glycolaldehyde:NAD+ oxidoreductase (EC 1.2.1.21), no gene assigned.
- H2O + 2-Phosphoglycolate => Phosphate + H+ + Glycolate in the cytosol. 2-Phosphoglycolate phosphohydrolase (EC 3.1.3.18), no gene assigned.